L-arginine degradation via ADI pathway in Ochrobactrum soli

Class: Amino-acid degradation. Proteins placed by automatic annotation (unreviewed entries).

Sub-pathway: carbamoyl phosphate from L-arginine
Step 1 of 2: arginine deiminase (EC 3.5.3.6). Genes: arcA (HKX02_10115, A0A2P9HFF4), arcA (HKX02_10505, A0A849KQ50)
  L-arginine + H2O = L-citrulline + NH4(+) [RHEA:19597]
